# Integrated stress response (ISR) signaling pathway - Mycobacterium shottsii
KEGG pathway msho04156
Organism: Mycobacterium shottsii (Prokaryotes > Bacteria > Actinomycetota > Mycobacterium)
The steps and any description are KEGG's general ones. This genome's genes are matched to them by orthology.
Class: Cellular Processes > Cell growth and death

## Genes
- htpG (MSHO_49420): chaperone protein HtpG [K04079]
- MSHO_t00230: tRNA-Met [K14230]
- MSHO_t00290: tRNA-Met [K14230]
- MSHO_t00470: tRNA-Met [K14230]
- dnaK (MSHO_23600): chaperone protein DnaK [K04043]
- groL (MSHO_25050): 60 kDa chaperonin [K04077; EC 5.6.1.7]
- groEL1 (MSHO_29540): 60 kDa chaperonin 1 [K04077; EC 5.6.1.7]
